D-ribose degradation in Variovorax gossypii

Class: Carbohydrate metabolism. Proteins placed by automatic annotation (unreviewed entries).

Sub-pathway: D-ribose 5-phosphate from beta-D-ribopyranose
Step 1 of 2: D-ribose pyranase (EC 5.4.99.62). Genes: rbsD (EJP69_15070, A0A431TKW2)
  beta-D-ribopyranose = beta-D-ribofuranose [RHEA:25432]
Step 2 of 2: ribokinase (EC 2.7.1.15). Genes: rbsK (EJP69_15075, A0A3S0J7P0)
  D-ribose + ATP = D-ribose 5-phosphate + ADP + H(+) [RHEA:13697]
